A KEGG organism pathway
Organism: Rhizoctonia solani (Eukaryotes > Fungi > Basidiomycetes > Agaricomycetes)
Projected from a reference pathway through KEGG orthologs, so not all of it need apply to this organism.
Only part of this genome's gene assignments is listed here.

[Genes]
* RhiXN_05079: DNA polymerase family B [K02327; EC 2.7.7.7]
* RhiXN_09833: UvrD-helicase domain protein [K03657; EC 5.6.2.4]
* RhiXN_10012: UvrD-helicase domain protein [K03657; EC 5.6.2.4]
* RhiXN_08331: DNA mismatch repair protein Mlh1 [K08734]
* RhiXN_05652: ATP-dependent DNA ligase [K10747; EC 6.5.1.1, 6.5.1.6, 6.5.1.7]

Name of this pathway: Mismatch repair - Rhizoctonia solani
KEGG pathway rsx03430
Class: Genetic Information Processing > Replication and repair
